Dimethylallyl diphosphate biosynthesis in Acidiluteibacter ferrifornacis

Class: Isoprenoid biosynthesis. Proteins placed by automatic annotation (unreviewed entries).

Other members. Genes: GQN54_02630 (A0A6N9NED7)
